Pathway: Carbon fixation in photosynthetic organisms - Candidatus Legionella polyplacis
KEGG pathway les00710
Organism: Candidatus Legionella polyplacis (Prokaryotes > Bacteria > other Gammaproteobacteria > Legionella)
The steps and any description are KEGG's general ones. This genome's genes are matched to them by orthology.
Class: Metabolism > Energy metabolism

Reductive pentose phosphate cycle (Calvin cycle) (module M00165, partly present):
Step 1: CO2 + D-Ribulose 1,5-bisphosphate => 3-Phospho-D-glycerate. Reaction R00024. No gene is listed for this step.
Step 2: 3-Phospho-D-glycerate => 3-Phospho-D-glyceroyl phosphate. ATP + 3-Phospho-D-glycerate <=> ADP + 3-Phospho-D-glyceroyl phosphate (R01512, EC 2.7.2.3). Catalysed by phosphoglycerate kinase: pgk (CCU22_02405).
Step 3: 3-Phospho-D-glyceroyl phosphate => D-Glyceraldehyde 3-phosphate. D-Glyceraldehyde 3-phosphate + Orthophosphate + NAD+ <=> 3-Phospho-D-glyceroyl phosphate + NADH + H+ (R01061, EC 1.2.1.12). Catalysed by glyceraldehyde 3-phosphate dehydrogenase (phosphorylating): gap (CCU22_02410).
Step 4: D-Glyceraldehyde 3-phosphate <=> Glycerone phosphate (R01015, EC 5.3.1.1). Catalysed by triosephosphate isomerase (TIM): tpiA (CCU22_01110).
Step 5: D-Glyceraldehyde 3-phosphate + Glycerone phosphate => D-Fructose 1,6-bisphosphate. Reaction R01068. No gene is listed for this step.
Step 6: D-Fructose 1,6-bisphosphate => D-Fructose 6-phosphate. Reaction R00762. No gene is listed for this step.
Step 7: D-Fructose 6-phosphate + D-Glyceraldehyde 3-phosphate <=> D-Erythrose 4-phosphate + D-Xylulose 5-phosphate (R01067, EC 2.2.1.1). Catalysed by transketolase: tkt (CCU22_02415).
Step 8: D-Erythrose 4-phosphate + Glycerone phosphate => Sedoheptulose 1,7-bisphosphate. Reaction R01829. No gene is listed for this step.
Step 9: From the product of step 7: D-Erythrose 4-phosphate + D-Fructose 6-phosphate => Sedoheptulose 7-phosphate + D-Glyceraldehyde 3-phosphate. Reaction R08575. No gene is listed for this step.
Step 10: From the product of step 8: Sedoheptulose 1,7-bisphosphate => Sedoheptulose 7-phosphate. Reaction R01845. No gene is listed for this step.
Step 11: Sedoheptulose 7-phosphate + D-Glyceraldehyde 3-phosphate <=> D-Ribose 5-phosphate + D-Xylulose 5-phosphate (R01641, EC 2.2.1.1). Catalysed by transketolase: tkt.
Step 12: D-Ribose 5-phosphate <=> D-Ribulose 5-phosphate (R01056, EC 5.3.1.6). Catalysed by ribose 5-phosphate isomerase A: CCU22_01875.
Step 13: From the product of step 11: D-Xylulose 5-phosphate => D-Ribulose 5-phosphate. D-Ribulose 5-phosphate <=> D-Xylulose 5-phosphate (R01529, EC 5.1.3.1). Catalysed by ribulose-phosphate 3-epimerase: CCU22_01215.
Step 14: D-Ribulose 5-phosphate => D-Ribulose 1,5-bisphosphate. Reaction R01523. No gene is listed for this step.

Further reactions:
  Oxaloacetate => (S)-Malate. (S)-Malate + NAD+ <=> Oxaloacetate + NADH + H+ (R00342, EC 1.1.1.37). Catalysed by malate dehydrogenase: CCU22_01325.
